A KEGG organism pathway
Organism: Candidatus Mycobacterium methanotrophicum (Prokaryotes > Bacteria > Actinomycetota > Mycobacterium)
The steps and any description are KEGG's general ones. This genome's genes are matched to them by orthology.
Only part of this genome's gene assignments is listed here.

Genes:
secA (M5I08_09155): preprotein translocase subunit SecA [K03070; EC 7.4.2.8]
secA2 (M5I08_16790): preprotein translocase subunit SecA [K03070; EC 7.4.2.8]
secD (M5I08_17615): preprotein translocase subunit SecD [K03072]
secE (M5I08_03290): preprotein translocase subunit SecE [K03073]
secF (M5I08_17610): preprotein translocase subunit SecF [K03074]
secG (M5I08_12485): preprotein translocase subunit SecG [K03075]
secY (M5I08_03985): preprotein translocase subunit SecY [K03076]
ffh (M5I08_05645): signal recognition particle subunit SRP54 [K03106; EC 3.6.5.4]
ftsY (M5I08_05620): fused signal recognition particle receptor [K03110]
tatA (M5I08_13260): sec-independent protein translocase protein TatA [K03116]
tatB (M5I08_15455): sec-independent protein translocase protein TatB [K03117]
tatC (M5I08_13265): sec-independent protein translocase protein TatC [K03118]
yajC (M5I08_17620): preprotein translocase subunit YajC [K03210]
yidC (M5I08_24560): YidC/Oxa1 family membrane protein insertase [K03217]

The pathway described above: Bacterial secretion system - Candidatus Mycobacterium methanotrophicum
KEGG pathway mmeh03070
Class: Environmental Information Processing > Membrane transport
